Isoprenoid biosynthesis in Microvenator marinus V1718

Genome GCF_007993755.1 (Myxococcota); 8 of 18 orthologous groups present.

- GlpA, Glycerol-3-phosphate dehydrogenase (COG0578; EC 1.1.5.3): FRD01_RS21475 (WP_249755815.1, 554 aa)
- GpsA, Glycerol-3-phosphate dehydrogenase (COG0240; EC 1.1.1.94): FRD01_RS10865 (WP_249756179.1, 341 aa), FRD01_RS13705 (WP_146960538.1, 315 aa)
- GldA, Glycerol dehydrogenase (COG0371; EC 1.1.1.6): FRD01_RS19525 (WP_146962616.1, 454 aa)
- HMG1, Hydroxymethylglutaryl-CoA reductase (COG1257; EC 1.1.1.34): FRD01_RS15175 (WP_249755655.1, 442 aa)
- ERG12, Mevalonate kinase (COG1577; EC 2.7.1.36): FRD01_RS07895 (WP_146958851.1, 311 aa), FRD01_RS20540 (WP_146962813.1, 320 aa)
- MVD1, Mevalonate pyrophosphate decarboxylase (COG3407; EC 4.1.1.33): FRD01_RS20535 (WP_249755786.1, 320 aa)
- LldD, Isopentenyl-diphosphate delta-isomerase (COG1304; EC 5.3.3.2): FRD01_RS03085 (WP_146957542.1, 346 aa), FRD01_RS05215 (WP_146958278.1, 480 aa), FRD01_RS06530 (WP_146958587.1, 422 aa)
- IspA, Geranylgeranyl pyrophosphate synthase (COG0142; EC 2.5.1.10): FRD01_RS09395 (WP_146959135.1, 329 aa), FRD01_RS10705 (WP_146959458.1, 355 aa)
Not found in this genome: DAK1 (COG2376), PksG (COG3425), ERG8 (COG3890), Idi (COG1443), Dxr (COG0743), IspD (COG1211), IspE (COG1947), IspF (COG0245), IspG (COG0821), IspH (COG0761)
